Target: Topbp1
Organism: Rattus norvegicus (translated from human by orthology)
Evidence: text mining, prediction, high-throughput screens or automatic expansion of pathway diagrams; not curated as such by hand
Identifier: A0A8I6GFZ6

Text-mined or predicted regulation:
- Pten acts on Topbp1 [Sparser; PMID 17913746]
- E2f2 induces transcription of Topbp1 [GEREDB, TFactS, DoRothEA confidence D; PMID 15195143]
- E2f3 induces transcription of Topbp1 [GEREDB, TFactS, DoRothEA confidence D; PMID 15195143]
- Tp53 (Cellular tumor antigen p53) induces transcription of Topbp1 [ExTRI; PMID 19289498]
- Transcription factors without a cited paper, each regulates transcription of Topbp1: A0A8I5ZPH2 [ReMap, DoRothEA confidence D]; Esr1, Foxa1, Gata2, Gata3, Hnf4a, Tfap2c [PAZAR, DoRothEA confidence D]; Myc [RegNetwork, TRED, DoRothEA confidence D]